Biotin biosynthesis in Nocardia speluncae

Class: Cofactor biosynthesis. Proteins placed by automatic annotation (unreviewed entries).

Sub-pathway: 7,8-diaminononanoate from 8-amino-7-oxononanoate (SAM route)
Step 1 of 1: adenosylmethionine--8-amino-7-oxononanoate transaminase (EC 2.6.1.62). Genes: bioA (HGA13_26420, A0A846XK24)
  (8S)-8-amino-7-oxononanoate + S-adenosyl-L-methionine = S-adenosyl-4-methylsulfanyl-2-oxobutanoate + (7R,8S)-7,8-diammoniononanoate [RHEA:16861]

Sub-pathway: biotin from 7,8-diaminononanoate
Step 1 of 2: dethiobiotin synthase (EC 6.3.3.3). Genes: bioD (HGA13_26375, A0A846XMX2)
  (7R,8S)-7,8-diammoniononanoate + CO2 + ATP = (4R,5S)-dethiobiotin + ADP + phosphate + 3 H(+) [RHEA:15805]
Step 2 of 2: biotin synthase (EC 2.8.1.6). Genes: bioB (HGA13_26360, A0A846XPE9)
  (4R,5S)-dethiobiotin + (sulfur carrier)-SH + 2 reduced [2Fe-2S]-[ferredoxin] + 2 S-adenosyl-L-methionine = (sulfur carrier)-H + biotin + 2 5'-deoxyadenosine + 2 L-methionine + 2 oxidized [2Fe-2S]-[ferredoxin] [RHEA:22060]
